One subsystem of AGORA2 Clostridium tyrobutyricum UC7086, a genome-scale metabolic model of Clostridium tyrobutyricum UC7086, version 2.01: 5 reactions and 7 genes.

reaction | equation | compartment | EC | gene rule | PMID
2,3-diaminopropanoate ammonia-lyase | 2,3-diaminopropionate + Water <-> 2 Ammonium + Pyruvate | cytosol | - | ilvA [WP_017752170.1] | -
N-(D-1-carboxyethyl)-beta-alanine:NAD+ oxidoreductase(beta-alanine-forming) | beta-Alanopine + Water + Nicotinamide adenine dinucleotide <-> beta-alanine + proton + Nicotinamide adenine dinucleotide - reduced + Pyruvate | cytosol | - | B380_RS0107335 | -
Aminobutyraldehyde Dehydrogenase | 4-Aminobutanal + Water + Nicotinamide adenine dinucleotide -> 4-Aminobutanoate + 2 proton + Nicotinamide adenine dinucleotide - reduced | cytosol | 1.2.1.-, 1.2.1.19, 1.2.1.3 | CTK_RS12150 [WP_017751186.1] or B380_RS0103975 | -
Aspartate 1-Decarboxylase | L-aspartate + proton -> beta-alanine + Carbon dioxide | cytosol | 4.1.1.11, 4.1.1.15 | 1212547.3.1435.peg | -
beta-Alanyl-CoA cmmonia-lyase | beta-Alanyl-CoA <-> proton + Ammonium + acryloyl-CoA(4-) | cytosol | - | B380_RS0105715 or argH [WP_017751519.1] | -

Genes: ilvA, CTK_RS12150, B380_RS0103975, 1212547.3.1435.peg, B380_RS0105715, argH, B380_RS0107335

Subsystem: Beta-alanine metabolism